Organism: Oryza sativa Japonica Group
Source: MapMan bin assignment (MapMan store resource 541)

Genes assigned to this bin (67):
LOC4342338, LOC107276096, LOC107275881, LOC4334265, LOC4337673, LOC4335391, LOC107278636, LOC4340458, LOC4349226, LOC4340773, LOC107278405, LOC_Os07g03900, LOC4342322, LOC_Os07g03880, LOC_Os03g15250, LOC4344563, LOC4334614, LOC_Os08g03150, LOC107281559, LOC4336490, LOC4344555, LOC_Os07g04010, LOC4326435, LOC4329084, LOC4330111,
LOC_Os10g30540, LOC4346770, LOC_Os07g04110, LOC_Os07g03890, LOC_Os08g03160, LOC4348726, LOC4329292, LOC9269147, LOC_Os03g56180, LOC4343654, LOC_Os07g03830, LOC107276906, LOC4344557, LOC9268564, LOC4344560, LOC4344558, LOC4343699, LOC_Os07g03930, LOC_Os02g19530, LOC_Os07g03860, LOC_Os07g03970, LOC4344559, LOC4336489, LOC_Os07g03870, LOC_Os07g03820,
LOC4344556, LOC107275741, LOC4330504, LOC4330502, LOC107276060, LOC_Os06g14260, LOC4342321, LOC9271152, LOC_Os07g38810, LOC112939838, LOC_Os09g09510, LOC9270958, LOC4346025, LOC_Os07g15940, LOC_Os07g18240, LOC_Os07g04000, LOC112939616

MapMan bin: Protein modification > phosphorylation > TKL protein kinase superfamily > protein kinase (L-lectin)
Identifier: 18.4.1.19
Parent bin: Protein modification > phosphorylation > TKL protein kinase superfamily
